PlantSEED subsystem: Respiratory complex III (cytochrome b-c1)

Organism: Citrus sinensis. PlantSEED functional roles with their genes and reactions; genes were assigned by protein similarity to curated Arabidopsis enzymes.

Putative ubiquinol-cytochrome c reductase complex core protein I (subunit COR1)
  genes: orange1.1g010447m, orange1.1g044668m, orange1.1g010650m
  4 H+ [inside] + 2 Cytochrome c3+ [inside] + Ubiquinol-8 [inside] <=> 4 H+ [outside] + 2 Cytochrome c2+ [inside] + Ubiquinone-8 [inside]
Putative ubiquinol-cytochrome c reductase complex core protein II (subunit COR2)
  genes: orange1.1g016631m
  4 H+ [inside] + 2 Cytochrome c3+ [inside] + Ubiquinol-8 [inside] <=> 4 H+ [outside] + 2 Cytochrome c2+ [inside] + Ubiquinone-8 [inside]
Ubiquinol-cytochrome C reductase iron-sulfur subunit (EC 1.10.2.2)
  genes: orange1.1g023850m
  4 H+ [inside] + 2 Cytochrome c3+ [inside] + Ubiquinol-8 [inside] <=> 4 H+ [outside] + 2 Cytochrome c2+ [inside] + Ubiquinone-8 [inside]
Ubiquinol-cytochrome c reductase complex subunit 6 (hinge protein)
  genes: orange1.1g037428m, orange1.1g034047m
  4 H+ [inside] + 2 Cytochrome c3+ [inside] + Ubiquinol-8 [inside] <=> 4 H+ [outside] + 2 Cytochrome c2+ [inside] + Ubiquinone-8 [inside]
Ubiquinol-cytochrome c reductase complex subunit 7
  genes: orange1.1g033311m
  4 H+ [inside] + 2 Cytochrome c3+ [inside] + Ubiquinol-8 [inside] <=> 4 H+ [outside] + 2 Cytochrome c2+ [inside] + Ubiquinone-8 [inside]
Ubiquinol-cytochrome c reductase complex subunit 8 (ubiquinone-binding protein QP-C)
  genes: orange1.1g046370m
  4 H+ [inside] + 2 Cytochrome c3+ [inside] + Ubiquinol-8 [inside] <=> 4 H+ [outside] + 2 Cytochrome c2+ [inside] + Ubiquinone-8 [inside]
ubiquinol cytochrome C oxidoreductase, cytochrome C1 subunit
  genes: orange1.1g042592m
  4 H+ [inside] + 2 Cytochrome c3+ [inside] + Ubiquinol-8 [inside] <=> 4 H+ [outside] + 2 Cytochrome c2+ [inside] + Ubiquinone-8 [inside]

Class: Energy